Organism: Petrocella atlantisensis. Proteins placed by automatic annotation (unreviewed entries).

Sub-pathway: sn-glycerol 3-phosphate from glycerol
Step 1 of 1: glycerol kinase (EC 2.7.1.30). Genes: glpK (PATL70BA_1088, A0A3P7RW88)
  glycerol + ATP = sn-glycerol 3-phosphate + ADP + H(+) [RHEA:21644]

Pathway: glycerol degradation via glycerol kinase pathway (polyol metabolism) in Petrocella atlantisensis.
